Pathway: Carbapenem biosynthesis - Dyadobacter chenwenxiniae
KEGG pathway dcn00332
Organism: Dyadobacter chenwenxiniae (Prokaryotes > Bacteria > Bacteroidota > Dyadobacter)
The steps and any description are KEGG's general ones. This genome's genes are matched to them by orthology.
Class: Metabolism > Biosynthesis of other secondary metabolites

Carbapenems are broad-spectrum beta-lactam antibiotics, which are often considered as the antibiotics of last resort. A naturally occurring carbapenem, thienamycin, was first discovered in Streptomyces cattleya. This diagram shows how a simple carbapenem, carbapenem-3-carboxylate, is synthesized from malonyl-CoA and pyrroline-5-carboxylate. For structurally complex carbapenems, such as thienamycin, olivanic acid, epi-thienamycin and carbapenems of the OA-6129 group, uncertainty remains about the mechanism and timing for the inversion of the C-5 carbapenam bridgehead, the desaturation of the C-2/C-3 bond and the attachment of the C-2 and C-6 side chains.

## Reactions
* L-Glutamate => L-Glutamyl 5-phosphate. ATP + L-Glutamate <=> ADP + L-Glutamyl 5-phosphate (R00239, EC 2.7.2.11). Catalysed by glutamate 5-kinase: proB (MUK70_20000).
* L-Glutamyl 5-phosphate => L-Glutamate 5-semialdehyde. L-Glutamate 5-semialdehyde + Orthophosphate + NADP+ <=> L-Glutamyl 5-phosphate + NADPH + H+ (R03313, EC 1.2.1.41). Catalysed by glutamate-5-semialdehyde dehydrogenase: MUK70_19995.
